Benzoxazinoid biosynthesis in Haloarcula marismortui (strain ATCC 43049 / DSM 3752 / JCM 8966 / VKM B-1809)
Subsystem of Path2Models BMID000000141097, a genome-scale metabolic model of Haloarcula marismortui (strain ATCC 43049 / DSM 3752 / JCM 8966 / VKM B-1809). It holds 1 reaction and 3 genes.
The model assigns no subsystems; reactions are grouped by the KEGG pathway of their KEGG reaction, so a group may be only a fragment of its pathway. Arrows are two-way because the pipeline did not curate directions.

1. (1S,2R)-1-C-(indol-3-yl)glycerol 3-phosphate D-glyceraldehyde-3-phosphate-lyase (MNXR5141_i), EC 4.1.2.8, 4.2.1.20
   indole + D-glyceraldehyde 3-phosphate ⇌ (1S,2R)-1-C-(indol-3-yl)glycerol 3-phosphate(2-)  (intracellular)
   Genes: trpA or MetaCyc_GJDH_1706_MONOMER or MetaCyc_GJDH_1707_MONOMER
   KEGG R02340